AMP biosynthesis via de novo pathway in Flavobacterium microcysteis

Class: Purine metabolism. Proteins placed by automatic annotation (unreviewed entries).

Sub-pathway: AMP from IMP
Step 1 of 2: adenylosuccinate synthase (EC 6.3.4.4). Genes: purA (FJA49_00720, A0A501QNA9)
  IMP + L-aspartate + GTP = N(6)-(1,2-dicarboxyethyl)-AMP + GDP + phosphate + 2 H(+) [RHEA:15753]
Step 2 of 2: adenylosuccinate lyase (EC 4.3.2.2). Genes: purB (FJA49_12215, A0A501Q2D2)
  N(6)-(1,2-dicarboxyethyl)-AMP = fumarate + AMP [RHEA:16853]
  (2S)-2-[5-amino-1-(5-phospho-beta-D-ribosyl)imidazole-4-carboxamido]succinate = 5-amino-1-(5-phospho-beta-D-ribosyl)imidazole-4-carboxamide + fumarate [RHEA:23920]
